DNA replication - Helicobacter pylori 26695
KEGG pathway hpy03030
Organism: Helicobacter pylori 26695 (Prokaryotes > Bacteria > Campylobacterota > Helicobacter)
The steps and any description are KEGG's general ones. This genome's genes are matched to them by orthology.
Class: Genetic Information Processing > Replication and repair

A complex network of interacting proteins and enzymes is required for DNA replication. Generally, DNA replication follows a multistep enzymatic pathway. At the DNA replication fork, a DNA helicase (DnaB or MCM complex) precedes the DNA synthetic machinery and unwinds the duplex parental DNA in cooperation with the SSB or RPA. On the leading strand, replication occurs continuously in a 5 to 3 direction, whereas on the lagging strand, DNA replication occurs discontinuously by synthesis and joining of short Okazaki fragments. In prokaryotes, the leading strand replication apparatus consists of a DNA polymerase (pol III core), a sliding clamp (beta), and a clamp loader (gamma delta complex). The DNA primase (DnaG) is needed to form RNA primers. Normally, during replication of the lagging-strand DNA template, an RNA primer is removed either by an RNase H or by the 5 to 3 exonuclease activity of DNA pol I, and the DNA ligase joins the Okazaki fragments. In eukaryotes, three DNA polymerases (alpha, delta, and epsilon) have been identified. DNA primase forms a permanent complex with DNA polymerase alpha. PCNA and RFC function as a clamp and a clamp loader. FEN 1 and RNase H1 remove the RNA from the Okazaki fragments and DNA ligase I joins the DNA.

## Genes
- HP_1387: DNA polymerase III epsilon subunit (dnaQ) [K02342; EC 2.7.7.7]
- HP_1460: DNA polymerase III alpha-subunit (dnaE) [K02337; EC 2.7.7.7]
- HP_0717: DNA polymerase III gamma and tau subunits (dnaX) [K02343; EC 2.7.7.7]
- HP_1231: DNA polymerase III delta prime subunit (holB) [K02341; EC 2.7.7.7]
- HP_1247: predicted coding region HP1247 [K02340; EC 2.7.7.7]
- HP_0500: DNA polymerase III beta-subunit (dnaN) [K02338; EC 2.7.7.7]
- HP_1362: replicative DNA helicase (dnaB) [K02314; EC 5.6.2.3]
- HP_0012: DNA primase (dnaG) [K02316; EC 2.7.7.101]
- HP_1245: single-strand DNA-binding protein (ssb) [K03111]
- HP_0661: ribonuclease H (rnhA) [K03469; EC 3.1.26.4]
- HP_1323: ribonuclease HII (rnhB) [K03470; EC 3.1.26.4]
- HP_0615: DNA ligase (lig) [K01972; EC 6.5.1.2]
